Beta-alanine biosynthesis III

Organism: Vigna angularis
Source: Plant Reactome R-VAN-1119297; GO: beta-alanine biosynthetic process (GO:0019483)

Inferred computationally, by protein orthology, from the curated rice pathway; names of forms and residue numbers follow that pathway's proteins.

Part of: Amino acid biosynthesis

Steps, following the curated links (steps without a link are placed after those that make their inputs):

1. Conversion of uracil to dihydrouracil
Equation: NADPH + Ura → 5,6-Dihydrouracil + NADP+
Takes place in: plastid stroma
Enzyme or catalyst: LR48_Vigan10g039100, dihydropyrimidine dehydrogenase (NADP+) activity (EC 1.3.1.2)
Where:
  Ura = uracil

2. Conversion of dihydrouracil to ureidopropionate
Equation: H2O + 5,6-Dihydrouracil → UPROP
Takes place in: cytosol
Enzyme or catalyst: Homologues of dihydropyrimidinase, dihydropyrimidinase activity (EC 3.5.2.2)
Where:
  UPROP = N-carbamoyl-beta-alaninate
  Homologues of dihydropyrimidinase = any of LOC108342936, LR48_Vigan07g036000
Next: step 3

3. Formation of Beta-alanine from ureidopropionate
Equation: H2O + UPROP → NH3 + CO2 + b-Ala
Takes place in: cytosol
Enzyme or catalyst: LOC108331356, beta-ureidopropionase activity (EC 3.5.1.6)
Where:
  b-Ala = beta-alanine zwitterion
Leads on, in another pathway, to: Beta-alanine betaine biosynthesis

Genes (4): LOC108331356, LOC108342936, LR48_Vigan07g036000, LR48_Vigan10g039100